UDP-N-acetyl-alpha-D-glucosamine biosynthesis in Ramularia collo-cygni

Class: Nucleotide-sugar biosynthesis. Proteins placed by automatic annotation (unreviewed entries).

Sub-pathway: N-acetyl-alpha-D-glucosamine 1-phosphate from alpha-D-glucosamine 6-phosphate (route I)
Step 1 of 2: glucosamine-phosphate N-acetyltransferase (EC 2.3.1.4). Genes: RCC_08245 (A0A2D3VES1), RCC_06950 (A0A2D3VGR3)
  D-glucosamine 6-phosphate + acetyl-CoA = N-acetyl-D-glucosamine 6-phosphate + CoA + H(+) [RHEA:10292]
Step 2 of 2: phosphoacetylglucosamine mutase (EC 5.4.2.3). Genes: RCC_02113 (A0A2D3UNC1)
  N-acetyl-alpha-D-glucosamine 1-phosphate = N-acetyl-D-glucosamine 6-phosphate [RHEA:23804]

Sub-pathway: alpha-D-glucosamine 6-phosphate from D-fructose 6-phosphate
Step 1 of 1: glutamine--fructose-6-phosphate transaminase (isomerizing) (EC 2.6.1.16). Genes: RCC_03797 (A0A2D3USW3)
  D-fructose 6-phosphate + L-glutamine = D-glucosamine 6-phosphate + L-glutamate [RHEA:13237]

Not placed at a step:
Other members. Genes: RCC_09267 (A0A2D3V6G5)
